Target: Zdhhc23
Organism: Rattus norvegicus (translated from human by orthology)
Identifier: Q76IC6
Protein name: Palmitoyltransferase ZDHHC23

Regulation collected from pathway and interaction resources:
1. Foxp3 regulates transcription of Zdhhc23 [HTRIdb; PMID 20554955]